AGORA2 Selenomonas bovis DSM 23594: Cholesterol metabolism
Organism: Selenomonas bovis DSM 23594
4 reactions and 4 genes.

1. Dimethylallyltranstransferase, EC 2.5.1.1
   Dimethylallyl diphosphate + Isopentenyl diphosphate -> Geranyl diphosphate + Diphosphate  (cytosol)
   Genes: unknown gene and F599_RS0100160 and unknown genes

2. Geranyltranstransferase, EC 2.5.1.10
   Geranyl diphosphate + Isopentenyl diphosphate -> Farnesyl diphosphate + Diphosphate  (cytosol)
   Genes: unknown genes and F599_RS0100160

3. Farnesyltranstransferase, EC 2.5.1.29
   Farnesyl diphosphate + Isopentenyl diphosphate -> 2-trans,6-trans,10-trans-geranylgeranyl diphosphate(3-) + Diphosphate  (cytosol)
   Genes: F599_RS0109450 or F599_RS0110755

4. Farnesyltranstransferase (Trans, Trans, Cis-Geranylgeranyl Diphosphate-Generating), EC 2.5.1.-
   Farnesyl diphosphate + Isopentenyl diphosphate -> Diphosphate + trans,trans,cis-Geranylgeranyl diphosphate  (cytosol)
   Genes: F599_RS0106795